Organism: Mesonia phycicola. Proteins placed by automatic annotation (unreviewed entries).

Sub-pathway: sulfite from sulfate
Step 2 of 3: adenylyl-sulfate kinase (EC 2.7.1.25). Genes: cysC (SAMN04488096_103261, A0A1M6D273)
  adenosine 5'-phosphosulfate + ATP = 3'-phosphoadenylyl sulfate + ADP + H(+) [RHEA:24152]

Pathway: hydrogen sulfide biosynthesis (sulfur metabolism) in Mesonia phycicola.
